Organism: Millerozyma farinosa CBS 7064. Proteins placed by automatic annotation (unreviewed entries).

Sub-pathway: 5-aminolevulinate from glycine
Step 1 of 1: 5-aminolevulinate synthase (EC 2.3.1.37). Genes: Piso0_005237 (GNLVRS01_PISO0N10749g, G8Y1M5), Piso0_005237 (GNLVRS01_PISO0M10462g, G8Y4K3)
  succinyl-CoA + glycine + H(+) = 5-aminolevulinate + CO2 + CoA [RHEA:12921]

Sub-pathway: coproporphyrinogen-III from 5-aminolevulinate
Step 1 of 4: porphobilinogen synthase (EC 4.2.1.24). Genes: Piso0_001746 (GNLVRS01_PISO0F13161g, G8YLL8), Piso0_001746 (GNLVRS01_PISO0E11774g, G8YNZ6)
  2 5-aminolevulinate = porphobilinogen + 2 H2O + H(+) [RHEA:24064]
Step 4 of 4: uroporphyrinogen decarboxylase (EC 4.1.1.37). Genes: Piso0_002632 (GNLVRS01_PISO0J16223g, G8YD46), Piso0_002632 (GNLVRS01_PISO0I14418g, G8YFJ9)
  uroporphyrinogen III + 4 H(+) = coproporphyrinogen III + 4 CO2 [RHEA:19865]
  uroporphyrinogen I + 4 H(+) = coproporphyrinogen I + 4 CO2 [RHEA:31239]

Sub-pathway: protoporphyrin-IX from protoporphyrinogen-IX
Step 1 of 1: protoporphyrinogen oxidase (EC 1.3.3.4). Genes: Piso0_002947 (GNLVRS01_PISO0G01524g, G8YGR8)
  protoporphyrinogen IX + 3 O2 = protoporphyrin IX + 3 H2O2 [RHEA:25576]

Not placed at a step:
Other members. Genes: Piso0_004019 (GNLVRS01_PISO0K07666g, G8Y795), Piso0_004355 (GNLVRS01_PISO0K15058g, G8Y8K4), Piso0_002292 (GNLVRS01_PISO0J08853g, G8YC81), Piso0_002292 (GNLVRS01_PISO0I07026g, G8YEN1)

Pathway: protoporphyrin-IX biosynthesis (porphyrin-containing compound metabolism) in Millerozyma farinosa CBS 7064.
